Glycine, serine, alanine, and threonine metabolism in Alkaliflexus imshenetskii DSM 15055 Z 7010
Subsystem of EMBL GEMs Alkaliflexus imshenetskii DSM 15055 Z 7010, a genome-scale metabolic model of Alkaliflexus imshenetskii DSM 15055 Z 7010. It holds 4 reactions and 4 genes.
The model file names no subsystems; reactions are grouped by the subsystem or pathway that their identifiers have in BiGG, VMH, KEGG or MetaCyc, so a group may be only a fragment of its pathway.

1. Glycine C acetyltransferase  irreversible (GLYATi), EC 2.3.1.37
   L-2-Amino-3-oxobutanoate + CoA => Acetyl-CoA + Glycine  (cytosol)
   Genes: WP_026474274.1

2. HSDx, EC 1.1.1.3
   L-Homoserine + NAD+ <=> L-Aspartate 4-semialdehyde + H+ + NADH  (cytosol)
   Genes: WP_026474364.1

3. L-allo-Threonine Aldolase (THRA2i), EC 4.1.2.5
   L-Allo-threonine => Acetaldehyde + Glycine  (cytosol)
   Genes: WP_026475197.1 or WP_026475606.1

4. Threonine aldolase (THRAi), EC 4.1.2.5
   L-Threonine => Acetaldehyde + Glycine  (cytosol)
   Genes: WP_026475197.1 or WP_026475606.1

Genes: WP_026474274.1, WP_026474364.1, WP_026475197.1, WP_026475606.1